RNA biosynthesis > RNA polymerase II-dependent transcription > transcription elongation > SPT4-SPT5 transcription elongation complex > component SPT5
Carpinus fangiana, MapMan bin assignment (PLAZA 5.0)

Identifier: 15.3.5.3.2
Parent bin: RNA biosynthesis > RNA polymerase II-dependent transcription > transcription elongation > SPT4-SPT5 transcription elongation complex

Genes assigned to this bin (1):
- Cfa018371
